Urate degradation in Geotrypetes seraphini

Class: Purine metabolism. Proteins placed by automatic annotation (unreviewed entries).

Sub-pathway: (S)-allantoin from urate
Step 1 of 3: factor independent urate hydroxylase (EC 1.7.3.3). Genes: LOC117346928 (A0A6P8NBJ8)
  urate + O2 + H2O = 5-hydroxyisourate + H2O2 [RHEA:21368]
Step 3 of 3: 2-oxo-4-hydroxy-4-carboxy-5-ureidoimidazoline decarboxylase (EC 4.1.1.97). Genes: URAD (A0A6P8R5Y9)
  5-hydroxy-2-oxo-4-ureido-2,5-dihydro-1H-imidazole-5-carboxylate + H(+) = (S)-allantoin + CO2 [RHEA:26301]
